Pantothenate/CoA biosynthesis in Candidatus Cloacimonas acidaminovorans Evry

Genome GCF_000146065.2 (Other_Bacteria); 6 of 13 orthologous groups present.

- PanB, Ketopantoate hydroxymethyltransferase (COG0413; EC 2.1.2.11): CLOAM_RS07705 (WP_015425336.1, 276 aa)
- PanD, Aspartate 1-decarboxylase (COG0853; EC 4.1.1.11): CLOAM_RS05115 (WP_015424802.1, 118 aa)
- PanC, Pantothenate synthetase (pantoate--beta-alanine ligase, AMP-forming) (COG0414; EC 6.3.2.1): CLOAM_RS05120 (WP_015424803.1, 279 aa)
- CoaBC, Phosphopantothenoylcysteine synthetase (COG0452; EC 4.1.1.36;EC 6.3.2.5): CLOAM_RS06795 (WP_015425146.1, 399 aa)
- CoaD, Phosphopantetheine adenylyltransferase (COG0669; EC 2.7.7.3): CLOAM_RS05150 (WP_015424809.1, 159 aa)
- CoaE, Dephospho-CoA kinase (COG0237; EC 2.7.1.24): CLOAM_RS04675 (WP_015424716.1, 214 aa)
Not found in this genome: PanE (COG1893), GadA (COG0076), aPPS (COG1701), CoaA (COG1072), PanK (COG5146), PoK (COG1829), CAB4 (COG1019)
